ABC transporters - Haloarcula hispanica N601
KEGG pathway hhn02010
Organism: Haloarcula hispanica N601 (Prokaryotes > Archaea > Methanobacteriota > Haloarcula)
Derived from the reference map by orthology, which does not show that the pathway is active here.
Class: Environmental Information Processing > Membrane transport

Interactions and regulation (reference wiring, genes placed by orthology)
- Orthophosphate is linked to the complex of HISP_10570 [pstB]/HISP_13370 [pstB] + HISP_10575 [pstA]/HISP_13375 [pstA] + HISP_10580 [pstC]/HISP_13380 [pstC] + HISP_10585 [pstS]/HISP_13385 [pstS] (relation type not given).
- Molybdate/Tungstate is linked to the complex of HISP_09115 [wtpB] + HISP_09110 [wtpA] (relation type not given).
- Tungstate is linked to the complex of HISP_02655 [tupC] + HISP_02650 [tupB] + HISP_02645 [tupA] (relation type not given).
- Orthophosphoric monoester is linked to the complex of HISP_17205 [phnC] + HISP_17210 [phnE]/HISP_17215 [phnE] + HISP_17200 [phnD] (relation type not given).
- Thiamine is linked to the complex of HISP_04620 [thiQ] + HISP_04625 [thiP] + HISP_04630 [thiB] (relation type not given).
- Fe3+ is linked to the complex of HISP_07880 [afuC] + HISP_07875 [afuB] + HISP_07870 [afuA] (relation type not given).
- Maltose/Maltodextrin is linked to HISP_04095 [msmX] group (HISP_04095 [msmX], HISP_14195 [msmX], HISP_07930 [msmX], HISP_19225 [msmX], HISP_16935 [msmX], HISP_18885 [msmX]) (relation type not given).
- Galactose oligosaccharide/Cyclomaltodextrin/Maltodextrin is linked to the complex of HISP_04095 [msmX] group + HISP_14175 [ganQ] + HISP_14180 [ganP] + HISP_14185 [cycB] (relation type not given).
- L-Valine/L-Leucine/L-Isoleucine is linked to the complex of HISP_16805 [livF] group (HISP_16805 [livF], HISP_02060 [livF], HISP_06650 [livF], HISP_06500 [livF], HISP_07505 [livF], HISP_14720 [livF], HISP_12710 [livF], HISP_10095 [livF], HISP_16945 [livF]) + HISP_02065 [livG] group (HISP_02065 [livG], HISP_06495 [livG], HISP_12705 [livG], HISP_10100 [livG], HISP_06655 [livG], HISP_16950 [livG], HISP_07500 [livG], HISP_14725 [livG], HISP_16810 [livG]) + HISP_12700 [livM] group (HISP_12700 [livM], HISP_02070 [livM], HISP_06660 [livM], HISP_06510 [livM], HISP_07495 [livM], HISP_10105 [livM], HISP_16815 [livM], HISP_14730 [livM]) + HISP_02075 [livH] group (HISP_02075 [livH], HISP_06505 [livH], HISP_14735 [livH], HISP_12695 [livH], HISP_10110 [livH], HISP_06665 [livH], HISP_16955 [livH], HISP_16820 [livH], HISP_07490 [livH]) + HISP_06490 [livK] group (HISP_06490 [livK], HISP_14740 [livK], HISP_12690 [livK], HISP_10115 [livK], HISP_16960 [livK], HISP_16830 [livK]) (relation type not given).
- Melibiose/Raffinose/Isomaltotriose is linked to HISP_04095 [msmX] group (relation type not given).
- Mannitol/D-Sorbitol is linked to HISP_04095 [msmX] group (relation type not given).
- Urea is linked to the complex of HISP_18595 [urtE] + HISP_18590 [urtD] + HISP_18585 [urtC] + HISP_18580 [urtB] + HISP_15465 [urtA]/HISP_18575 [urtA] (relation type not given).
- Sucrose/Maltose/alpha,alpha-Trehalose is linked to HISP_04095 [msmX] group (relation type not given).
- alpha,alpha-Trehalose/Maltose is linked to the complex of HISP_07935 [thuG] + HISP_07940 [thuF] + HISP_07945 [thuE] (relation type not given).
- Cellobiose is linked to HISP_04095 [msmX] group (relation type not given).
- alpha-1,5-L-Arabinobiose/alpha-1,5-L-Arabinotriose/alpha-1,5-L-Arabinotetraose is linked to HISP_04095 [msmX] group (relation type not given).
- Chitobiose is linked to HISP_04095 [msmX] group (relation type not given).
- D-Glucose/D-Mannose is linked to the complex of HISP_04095 [msmX] group + HISP_04090 [gtsC] + HISP_04085 [gtsB] + HISP_07910 [gtsA] (relation type not given).
- Adenosine/Inosine/Uridine is linked to the complex of HISP_00320 [bmpA] group (HISP_00320 [bmpA], HISP_15600 [bmpA], HISP_19685 [bmpA], HISP_19690 [bmpA]) + HISP_15585 [nupC]/HISP_19670 [nupC] + HISP_19680 [nupA]/HISP_15595 [nupA] + HISP_15590 [nupB]/HISP_19675 [nupB] (relation type not given).
- Zinc cation is linked to the complex of HISP_05840 [znuC] + HISP_05845 [znuB] + HISP_05835 [znuA] (relation type not given).
- Cobalt ion is linked to the complex of HISP_13955 [cbiQ] + HISP_13965 [cbiM] + HISP_13950 [cbiO] + HISP_13960 [cbiN] (relation type not given).
- Nickel is linked to the complex of HISP_13955 [cbiQ] + HISP_13965 [cbiM] + HISP_13950 [cbiO] (relation type not given).
- Biotin is linked to the complex of HISP_14490 [bioN] + HISP_14495 [bioM] + HISP_14500 [bioY] (relation type not given).
- Biotin is linked to the complex of HISP_17345 [ecfT] + HISP_14500 [bioY] (relation type not given).
- sn-Glycerol 3-phosphate is linked to the complex of HISP_17175 [ugpC] + HISP_17170 [ugpE] + HISP_17165 [ugpA] + HISP_17160 [ugpB] (relation type not given).

Genes
- HISP_02645: molybdenum transporter [K05772]
- HISP_02650: molybdenum ABC transporter permease [K05773]
- HISP_02655: phosphate ABC transporter ATP-binding protein [K06857; EC 7.3.2.6]
- HISP_09110: ABC transporter substrate-binding protein [K15495]
- HISP_09115: sulfate ABC transporter permease [K15496]
- HISP_07870: iron ABC transporter substrate-binding protein [K02012]
- HISP_07875: iron ABC transporter permease [K02011]
- HISP_07880: sugar ABC transporter [K02010; EC 7.2.2.7]
- HISP_04630: ABC transporter substrate-binding protein [K02064]
- HISP_04625: sulfate ABC transporter permease [K02063]
- HISP_04620: spermidine/putrescine ABC transporter ATP-binding protein [K02062; EC 7.6.2.15]
- HISP_04095: sugar ABC transporter ATP-binding protein [K10112; EC 7.5.2.-]
- HISP_14195: sugar ABC transporter ATP-binding protein [K10112; EC 7.5.2.-]
- HISP_07930: sugar ABC transporter ATP-binding protein [K10112; EC 7.5.2.-]
- HISP_19225: sugar ABC transporter ATP-binding protein [K10112; EC 7.5.2.-]
- HISP_16935: sugar ABC transporter ATP-binding protein [K10112; EC 7.5.2.-]
- HISP_18885: sugar ABC transporter ATP-binding protein [K10112; EC 7.5.2.-]
- HISP_14185: sugar ABC transporter substrate-binding protein [K15770]
- HISP_14180: sugar ABC transporter permease [K15771]
- HISP_14175: maltose ABC transporter permease [K15772]
- HISP_07945: sugar ABC transporter substrate-binding protein [K10236]
- HISP_07940: ABC transporter permease [K10237]
- HISP_07935: sugar ABC transporter permease [K10238]
- HISP_00320: ABC transporter [K07335]
- HISP_15600: ABC transporter [K07335]
- HISP_19685: glucose ABC transporter substrate-binding protein [K07335]
- HISP_19690: glucose ABC transporter substrate-binding protein [K07335]
- HISP_15590: ribose ABC transporter permease [K23535]
- HISP_19675: glucose ABC transporter permease [K23535]
- HISP_15585: ribose ABC transporter permease [K23536]
- HISP_19670: glucose ABC transporter permease [K23536]
- HISP_19680: ABC transporter [K23537]
- HISP_15595: heme ABC transporter ATP-binding protein [K23537]
- HISP_07910: sugar ABC transporter substrate-binding protein [K17315]
- HISP_04085: ABC transporter permease [K17316]
- HISP_04090: ABC transporter permease [K17317]
- HISP_17160: ABC transporter substrate-binding protein [K05813]
- HISP_17165: sn-glycerol-3-phosphate ABC transporter permease [K05814]
- HISP_17170: sn-glycerol-3-phosphate ABC transporter permease [K05815]
- HISP_17175: sugar ABC transporter ATP-binding protein [K05816; EC 7.6.2.10]
- HISP_10585: phosphate ABC transporter substrate-binding protein [K02040]
- HISP_13385: phosphate ABC transporter substrate-binding protein [K02040]
- HISP_10580: phosphate ABC transporter permease [K02037]
- HISP_13380: phosphate ABC transporter permease [K02037]
- HISP_10575: phosphate ABC transporter permease [K02038]
- HISP_13375: phosphate ABC transporter permease [K02038]
- HISP_10570: phosphate ABC transporter ATP-binding protein [K02036; EC 7.3.2.1]
- HISP_13370: phosphate ABC transporter ATP-binding protein [K02036; EC 7.3.2.1]
- HISP_17200: phosphate ABC transporter substrate-binding protein [K02044]
- HISP_17210: phosphonate ABC transporter permease [K02042]
- HISP_17215: phosphonate ABC transporter permease [K02042]
- HISP_17205: phosphonate ABC transporter ATP-binding protein [K02041; EC 7.3.2.2]
- HISP_06490: branched-chain amino acid ABC transporter substrate-binding protein [K01999]
- HISP_14740: ABC transporter substrate-binding protein [K01999]
- HISP_12690: ABC transporter substrate-binding protein [K01999]
- HISP_10115: branched-chain amino acid ABC transporter substrate-binding protein [K01999]
- HISP_16960: amino acid-binding protein [K01999]
- HISP_16830: ABC transporter substrate-binding protein [K01999]
- HISP_02075: branched-chain amino acid ABC transporter permease [K01997]
- HISP_06505: branched-chain amino acid ABC transporter permease [K01997]
- HISP_14735: branched-chain amino acid ABC transporter permease [K01997]
- HISP_12695: branched-chain amino acid ABC transporter permease [K01997]
- HISP_10110: branched-chain amino acid ABC transporter permease [K01997]
- HISP_06665: branched-chain amino acid ABC transporter permease [K01997]
- HISP_16955: branched-chain amino acid ABC transporter permease [K01997]
- HISP_16820: branched-chain amino acid ABC transporter permease [K01997]
- HISP_07490: branched-chain amino acid ABC transporter permease [K01997]
- HISP_12700: branched-chain amino acid ABC transporter permease [K01998]
- HISP_02070: branched-chain amino acid ABC transporter permease [K01998]
- HISP_06660: branched-chain amino acid ABC transporter permease [K01998]
- HISP_06510: branched-chain amino acid ABC transporter permease [K01998]
- HISP_07495: branched-chain amino acid ABC transporter [K01998]
- HISP_10105: branched-chain amino acid ABC transporter permease [K01998]
- HISP_16815: branched-chain amino acid ABC transporter [K01998]
- HISP_14730: branched-chain amino acid ABC transporter permease [K01998]
- HISP_02065: amino acid ABC transporter ATP-binding protein [K01995]
- HISP_06495: branched-chain amino acid ABC transporter ATP-binding protein [K01995]
- HISP_12705: branched-chain amino acid ABC transporter ATP-binding protein [K01995]
- HISP_10100: branched-chain amino acid ABC transporter ATP-binding protein [K01995]
- HISP_06655: branched-chain amino acid ABC transporter ATP-binding protein [K01995]
- HISP_16950: amino acid ABC transporter ATP-binding protein [K01995]
- HISP_07500: branched-chain amino acid ABC transporter ATPase [K01995]
- HISP_14725: branched-chain amino acid ABC transporter ATPase [K01995]
- HISP_16810: branched-chain amino acid ABC transporter ATPase [K01995]
- HISP_16805: branched-chain amino acid ABC transporter ATP-binding protein [K01996]
- HISP_02060: ABC transporter [K01996]
- HISP_06650: branched-chain amino acid ABC transporter ATP-binding protein [K01996]
- HISP_06500: ABC transporter [K01996]
- HISP_07505: branched-chain amino acid ABC transporter ATP-binding protein [K01996]
- HISP_14720: branched-chain amino acid ABC transporter ATP-binding protein [K01996]
- HISP_12710: amino acid ABC transporter ATPase [K01996]
- HISP_10095: branched-chain amino acid ABC transporter ATP-binding protein [K01996]
- HISP_16945: branched-chain amino acid ABC transporter ATP-binding protein [K01996]
- HISP_15465: branched-chain amino acid ABC transporter substrate-binding protein [K11959]
- HISP_18575: urea ABC transporter substrate-binding protein [K11959]
- HISP_18580: ABC transporter permease [K11960]
- HISP_18585: urea ABC transporter permease [K11961]
- HISP_18590: branched-chain amino acid ABC transporter ATP-binding protein [K11962]
- HISP_18595: urea ABC transporter ATP-binding protein [K11963]
- HISP_05835: adhesin [K09815]
- HISP_05845: ABC transporter permease [K09816]
- HISP_05840: ABC transporter ATP-binding protein [K09817; EC 7.2.2.20]
- HISP_13960: metal transporter [K02009]
- HISP_13965: metal transporter [K02007]
- HISP_13955: cobalt transporter [K02008]
- HISP_13950: cobalt ABC transporter [K02006]
- HISP_14500: dethiobiotin synthase [K03523]
- HISP_14490: cobalt ABC transporter permease [K16783]
- HISP_14495: ABC transporter ATP-binding protein [K16784; EC 7.6.2.-]
- HISP_17345: ABC transporter permease [K16785]
- HISP_06305: ABC transporter permease [K19341]
- HISP_18385: hypothetical protein [K19341]
- HISP_06310: ABC transporter ATP-binding protein [K19340]
- HISP_18380: ABC transporter ATP-binding protein [K19340]
- HISP_18375: copper-binding protein [K07218]
- HISP_06580: multidrug ABC transporter permease [K11085; EC 7.5.2.6]
